Glycerolipid metabolism in Arsenicicoccus sp. oral taxon 190
Subsystem of KBase model GCF_001189535.1, a genome-scale metabolic model of Arsenicicoccus sp. oral taxon 190. It holds 4 reactions and 7 genes.
The model file names no subsystems; reactions are grouped by the subsystem or pathway that their identifiers have in BiGG, VMH, KEGG or MetaCyc, so a group may be only a fragment of its pathway.

1. ATP:glycerol 3-phosphotransferase (rxn00615_c0), EC 2.7.1.30
   ATP + Glycerol <=> ADP + H+ + Glycerol-3-phosphate  (cytosol)
   Genes: ADJ73_RS00705

2. Glycerol:NAD+ oxidoreductase (rxn00763_c0), EC 1.1.1.-, 1.1.1.1, 1.1.1.21
   NAD + Glycerol <=> NADH + H+ + D-Glyceraldehyde  (cytosol)
   Genes: ADJ73_RS05010 and ADJ73_RS08505 and ADJ73_RS06050

3. D-Glyceraldehyde:NAD+ oxidoreductase (rxn01286_c0), EC 1.2.1.3
   H2O + NAD + D-Glyceraldehyde => NADH + 2 H+ + Glycerate  (cytosol)
   Genes: ADJ73_RS09355 and ADJ73_RS00205

4. ATP:glycerone phosphotransferase (rxn00744_c0), EC 2.7.1.29
   ATP + Glycerone <=> ADP + H+ + Glycerone-phosphate  (cytosol)
   Genes: ADJ73_RS15125

Genes: ADJ73_RS00705, ADJ73_RS05010, ADJ73_RS08505, ADJ73_RS06050, ADJ73_RS15125, ADJ73_RS09355, ADJ73_RS00205